Ligand: si:dkey-14d8.20
Organism: Danio rerio

Receptors in cell-cell communication lists:
- si:dkey-14d8.20: listed by ConnectomeDB2025; inferred from the human pair; PMID 9723705, 20952682